Organism: Sinorhizobium sojae CCBAU 05684. Proteins placed by automatic annotation (unreviewed entries).

Sub-pathway: 2-hydroxy-3-oxobutyl phosphate from D-ribulose 5-phosphate
Step 1 of 1: 3,4-dihydroxy-2-butanone-4-phosphate synthase (EC 4.1.99.12). Genes: ribB (SJ05684_c05060, A0A249P8B6), ribB (SJ05684_b54130, A0A249PL03)
  D-ribulose 5-phosphate = (2S)-2-hydroxy-3-oxobutyl phosphate + formate + H(+) [RHEA:18457]

Sub-pathway: 5-amino-6-(D-ribitylamino)uracil from GTP
Step 2 of 4: diaminohydroxyphosphoribosylaminopyrimidine deaminase (EC 3.5.4.26); 5-amino-6-(5-phosphoribosylamino)uracil reductase (EC 1.1.1.193). Genes: SJ05684_c08610 (A0A249P9H2)
  2,5-diamino-6-hydroxy-4-(5-phosphoribosylamino)-pyrimidine + H2O + H(+) = 5-amino-6-(5-phospho-D-ribosylamino)uracil + NH4(+) [RHEA:21868]
  5-amino-6-(5-phospho-D-ribitylamino)uracil + NADP(+) = 5-amino-6-(5-phospho-D-ribosylamino)uracil + NADPH + H(+) [RHEA:17845]

Sub-pathway: riboflavin from 2-hydroxy-3-oxobutyl phosphate and 5-amino-6-(D-ribitylamino)uracil
Step 1 of 2: 6,7-dimethyl-8-ribityllumazine synthase (EC 2.5.1.78). Genes: ribH (SJ05684_c08650, A0A249P8T9), ribH (SJ05684_c23100, A0A249PCV5)
  (2S)-2-hydroxy-3-oxobutyl phosphate + 5-amino-6-(D-ribitylamino)uracil = 6,7-dimethyl-8-(1-D-ribityl)lumazine + phosphate + 2 H2O + H(+) [RHEA:26152]

Pathway: riboflavin biosynthesis (cofactor biosynthesis) in Sinorhizobium sojae CCBAU 05684.
